Organism: Sparus aurata. Proteins placed by automatic annotation (unreviewed entries).

Member: unspecific monooxygenase (EC 1.14.14.1). Genes: LOC115596439 (A0A671WT18)
  an organic molecule + reduced [NADPH--hemoprotein reductase] + O2 = an alcohol + oxidized [NADPH--hemoprotein reductase] + H2O + H(+) [RHEA:17149]
Other members. Genes: K7QMY5

Pathway: steroid biosynthesis (lipid metabolism) in Sparus aurata.
